A KEGG organism pathway
Organism: Halobacterium hubeiense (Prokaryotes > Archaea > Methanobacteriota > Halobacterium)
Genes are placed on KEGG's reference pathway by orthology. The organism may not use every step.

Reaction sequence 1
1) Nitrate <=> Nitrite. Nitrite + Acceptor + H2O <=> Nitrate + Reduced acceptor (R00798, EC 1.7.99.-). Catalysed by assimilatory nitrate reductase catalytic subunit: nasA (Hhub_2083).
2) Nitrite => Ammonia. Ammonia + 2 H2O + 6 Oxidized ferredoxin <=> Nitrite + 6 Reduced ferredoxin + 6 H+ (R00790, EC 1.7.7.1). Catalysed by ferredoxin-nitrite reductase: nirA (Hhub_1037), nasD (Hhub_2082).

Reaction sequence 2
1) Nitrate <=> Nitrite. Reaction R00798 (nasA), as in step 1 of reaction sequence 1.
2) Nitrite => Nitric oxide. Nitric oxide + H2O + Ferricytochrome c <=> Nitrite + Ferrocytochrome c + H+ (R00783, EC 1.7.2.1). Catalysed by nitrite reductase (NO-forming): nirK (Hhub_2693). Alternatively: Nitric oxide + H2O + Oxidized azurin <=> Nitrite + Reduced azurin + H+ (R00785, EC 1.7.2.1). Catalysed by nitrite reductase (NO-forming): nirK.
3) Nitric oxide => Nitrous oxide. 2 Nitric oxide + 2 Ferrocytochrome c + 2 H+ <=> Nitrous oxide + 2 Ferricytochrome c + H2O (R00294, EC 1.7.2.5). Catalysed by nitric oxide reductase subunit B: Hhub_2675.
4) Nitrous oxide => Nitrogen. Nitrogen + 2 Ferricytochrome c + H2O <=> Nitrous oxide + 2 Ferrocytochrome c + 2 H+ (R02804, EC 1.7.2.4). Catalysed by nitrous-oxide reductase: nosZ (Hhub_1041).

Further reactions
- Carbamoyl phosphate => Carbamate. ATP + Carbamate <=> ADP + Carbamoyl phosphate (R01395, EC 2.7.2.2). Catalysed by carbamate kinase: arcC (Hhub_1063).
- Ammonia => L-Glutamine. ATP + L-Glutamate + Ammonia <=> ADP + Orthophosphate + L-Glutamine (R00253, EC 6.3.1.2). Catalysed by glutamine synthetase: glnA (Hhub_3384).
- L-Glutamine => L-Glutamate. 2 L-Glutamate + 2 Oxidized ferredoxin <=> L-Glutamine + 2-Oxoglutarate + 2 Reduced ferredoxin + 2 H+ (R00021, EC 1.4.7.1). Catalysed by glutamate synthase (ferredoxin): gltB (Hhub_1568).
- L-Glutamate <=> Ammonia. L-Glutamate + NAD+ + H2O <=> 2-Oxoglutarate + Ammonia + NADH + H+ (R00243, EC 1.4.1.3). Catalysed by glutamate dehydrogenase (NAD(P)+): gdhA1 (Hhub_1676), gdhA2 (Hhub_1947), gdhA3 (Hhub_4214).
- L-Glutamate <=> Ammonia. L-Glutamate + NADP+ + H2O <=> 2-Oxoglutarate + Ammonia + NADPH + H+ (R00248, EC 1.4.1.3). Catalysed by glutamate dehydrogenase (NAD(P)+): gdhA1, gdhA2, gdhA3.
- CO2 => HCO3-. HCO3- + H+ <=> CO2 + H2O (R10092, EC 4.2.1.1). Catalysed by carbonic anhydrase: cynT (Hhub_1836).

Other genes on the map
- nasB (Hhub_2080): major facilitator superfamily transport protein (probable substrate nitrate/nitrite) [K02575]

Name of this pathway: Nitrogen metabolism - Halobacterium hubeiense
KEGG pathway hhb00910
Class: Metabolism > Energy metabolism

The biological process of the nitrogen cycle is a complex interplay among different microorganisms catalyzing different reactions, where nitrogen is found in various oxidation states ranging from +5 in nitrate to -3 in ammonia. The core nitrogen cycle involves four reduction pathways and two oxidation pathways. Nitrogen fixation is the process of reducing atmospheric molecular nitrogen to ammonia, a biologically useful reduced form incorporated into amino acids and other vital compounds. The ability of fixing atmospheric nitrogen by the nitrogenase enzyme complex is present in restricted prokaryotes (diazotrophs). The other reduction pathways are assimilatory nitrate reduction and dissimilatory nitrate reduction both for conversion to ammonia, and denitrification. Denitrification is a respiration in which nitrate or nitrite is reduced as a terminal electron acceptor under low oxygen or anoxic conditions, producing gaseous nitrogen compounds (N2, NO and N2O) to the atmosphere. The two oxidation pathways are nitrification and anaerobic ammonium oxidation (anammox). Nitrification is the oxidation of ammonia (NH3) with oxygen into nitrite followed by the oxidation of nitrite into nitrate. The first step is performed by ammonia-oxidizing microorganisms (e.g., Nitrosomonas and Nitrosococcus) and the second step by nitrite-oxidizing microorganisms (e.g., Nitrobacter). Anammox is a biochemical process of oxidizing ammonium (NH4+) into dinitrogen gas (N2) using nitrite as an electron acceptor. It occurs in the anammoxosome, a membrane bound compartment inside the cytoplasm, of anammox bacteria (e.g., Planctomycetes).

Modules complete in this genome
- Assimilatory nitrate reduction, nitrate => ammonia (M00531)
